Organism: Rhabdobacter roseus. Proteins placed by automatic annotation (unreviewed entries).

Sub-pathway: L-histidine from 5-phospho-alpha-D-ribose 1-diphosphate
Step 1 of 9: ATP phosphoribosyltransferase (EC 2.4.2.17). Genes: hisG (HNQ92_001760, A0A840TJN0)
  1-(5-phospho-beta-D-ribosyl)-ATP + diphosphate = 5-phospho-alpha-D-ribose 1-diphosphate + ATP [RHEA:18473]
Step 3 of 9: phosphoribosyl-AMP cyclohydrolase (EC 3.5.4.19); phosphoribosyl-ATP diphosphatase (EC 3.6.1.31). Genes: hisI (HNQ92_000137, A0A840TD53)
  1-(5-phospho-beta-D-ribosyl)-5'-AMP + H2O = 1-(5-phospho-beta-D-ribosyl)-5-[(5-phospho-beta-D-ribosylamino)methylideneamino]imidazole-4-carboxamide [RHEA:20049]
  1-(5-phospho-beta-D-ribosyl)-ATP + H2O = 1-(5-phospho-beta-D-ribosyl)-5'-AMP + diphosphate + H(+) [RHEA:22828]
Step 4 of 9: 1-(5-phosphoribosyl)-5-[(5-phosphoribosylamino)methylideneamino]imidazole-4-carboxamide isomerase (EC 5.3.1.16). Genes: hisA (HNQ92_000139, A0A840TPS2)
  1-(5-phospho-beta-D-ribosyl)-5-[(5-phospho-beta-D-ribosylamino)methylideneamino]imidazole-4-carboxamide = 5-[(5-phospho-1-deoxy-D-ribulos-1-ylimino)methylamino]-1-(5-phospho-beta-D-ribosyl)imidazole-4-carboxamide [RHEA:15469]
Step 5 of 9: imidazole glycerol-phosphate synthase (EC 4.3.2.10). Genes: hisF (HNQ92_000138, A0A840TJP2)
  5-[(5-phospho-1-deoxy-D-ribulos-1-ylimino)methylamino]-1-(5-phospho-beta-D-ribosyl)imidazole-4-carboxamide + L-glutamine = D-erythro-1-(imidazol-4-yl)glycerol 3-phosphate + 5-amino-1-(5-phospho-beta-D-ribosyl)imidazole-4-carboxamide + L-glutamate + H(+) [RHEA:24793]
Step 5 of 9: imidazole glycerol-phosphate synthase (EC 4.3.2.10); glutaminase (EC 3.5.1.2). Genes: hisH (HNQ92_000140, A0A840TQJ4)
  5-[(5-phospho-1-deoxy-D-ribulos-1-ylimino)methylamino]-1-(5-phospho-beta-D-ribosyl)imidazole-4-carboxamide + L-glutamine = D-erythro-1-(imidazol-4-yl)glycerol 3-phosphate + 5-amino-1-(5-phospho-beta-D-ribosyl)imidazole-4-carboxamide + L-glutamate + H(+) [RHEA:24793]
  L-glutamine + H2O = L-glutamate + NH4(+) [RHEA:15889]
Step 6 of 9: imidazoleglycerol-phosphate dehydratase (EC 4.2.1.19); histidinol-phosphatase (EC 3.1.3.15). Genes: hisB (HNQ92_001792, A0A840THN3)
  D-erythro-1-(imidazol-4-yl)glycerol 3-phosphate = 3-(imidazol-4-yl)-2-oxopropyl phosphate + H2O [RHEA:11040]
  L-histidinol phosphate + H2O = L-histidinol + phosphate [RHEA:14465]
Step 7 of 9: histidinol-phosphate transaminase (EC 2.6.1.9). Genes: hisC (HNQ92_001758, A0A840TPZ5)
  L-histidinol phosphate + 2-oxoglutarate = 3-(imidazol-4-yl)-2-oxopropyl phosphate + L-glutamate [RHEA:23744]
Step 8 of 9: histidinol-phosphatase (EC 3.1.3.15). Genes: HNQ92_004699 (A0A840U2F4)
  L-histidinol phosphate + H2O = L-histidinol + phosphate [RHEA:14465]
Step 9 of 9: histidinol dehydrogenase (EC 1.1.1.23). Genes: hisD (HNQ92_001759, A0A840TQX0)
  L-histidinol + 2 NAD(+) + H2O = L-histidine + 2 NADH + 3 H(+) [RHEA:20641]

Pathway: L-histidine biosynthesis (amino-acid biosynthesis) in Rhabdobacter roseus.
